Pathway: Lysine biosynthesis - Shewanella psychromarinicola
KEGG pathway spsr00300
Organism: Shewanella psychromarinicola (Prokaryotes > Bacteria > other Gammaproteobacteria > Shewanella)
The steps and any description are KEGG's general ones. This genome's genes are matched to them by orthology.
Class: Metabolism > Amino acid metabolism

## Lysine biosynthesis, succinyl-DAP pathway, aspartate => lysine (module M00016, complete in this genome)
1. L-Aspartate => 4-Phospho-L-aspartate. ATP + L-Aspartate <=> ADP + 4-Phospho-L-aspartate (R00480, EC 2.7.2.4). Catalysed by aspartate kinase: lysC (EGC80_01595); bifunctional aspartokinase / homoserine dehydrogenase 1: EGC80_10405; bifunctional aspartokinase / homoserine dehydrogenase 2: EGC80_07410.
2. 4-Phospho-L-aspartate => L-Aspartate 4-semialdehyde. L-Aspartate 4-semialdehyde + Orthophosphate + NADP+ <=> 4-Phospho-L-aspartate + NADPH + H+ (R02291, EC 1.2.1.11). Catalysed by aspartate-semialdehyde dehydrogenase: EGC80_19400.
3. L-Aspartate 4-semialdehyde => (2S,4S)-4-Hydroxy-2,3,4,5-tetrahydrodipicolinate. L-Aspartate 4-semialdehyde + Pyruvate <=> (2S,4S)-4-Hydroxy-2,3,4,5-tetrahydrodipicolinate + H2O (R10147, EC 4.3.3.7). Catalysed by 4-hydroxy-tetrahydrodipicolinate synthase: EGC80_17055.
4. (2S,4S)-4-Hydroxy-2,3,4,5-tetrahydrodipicolinate => 2,3,4,5-Tetrahydrodipicolinate. 2,3,4,5-Tetrahydrodipicolinate + NAD+ + H2O <=> (2S,4S)-4-Hydroxy-2,3,4,5-tetrahydrodipicolinate + NADH + H+ (R04198, EC 1.17.1.8). Catalysed by 4-hydroxy-tetrahydrodipicolinate reductase: EGC80_21580. Alternatively: 2,3,4,5-Tetrahydrodipicolinate + NADP+ + H2O <=> (2S,4S)-4-Hydroxy-2,3,4,5-tetrahydrodipicolinate + NADPH + H+ (R04199, EC 1.17.1.8). Catalysed by 4-hydroxy-tetrahydrodipicolinate reductase: EGC80_21580.
5. 2,3,4,5-Tetrahydrodipicolinate => N-Succinyl-2-L-amino-6-oxoheptanedioate. Succinyl-CoA + 2,3,4,5-Tetrahydrodipicolinate + H2O <=> CoA + N-Succinyl-2-L-amino-6-oxoheptanedioate (R04365, EC 2.3.1.117). Catalysed by 2,3,4,5-tetrahydropyridine-2,6-dicarboxylate N-succinyltransferase: dapD (EGC80_20040).
6. N-Succinyl-2-L-amino-6-oxoheptanedioate <=> N-Succinyl-LL-2,6-diaminoheptanedioate. N-Succinyl-LL-2,6-diaminoheptanedioate + 2-Oxoglutarate <=> N-Succinyl-2-L-amino-6-oxoheptanedioate + L-Glutamate (R04475, EC 2.6.1.17). Catalysed by acetylornithine/N-succinyldiaminopimelate aminotransferase: EGC80_08360.
7. N-Succinyl-LL-2,6-diaminoheptanedioate => LL-2,6-Diaminoheptanedioate. N-Succinyl-LL-2,6-diaminoheptanedioate + H2O <=> Succinate + LL-2,6-Diaminoheptanedioate (R02734, EC 3.5.1.18). Catalysed by succinyl-diaminopimelate desuccinylase: EGC80_17935.
8. LL-2,6-Diaminoheptanedioate <=> meso-2,6-Diaminoheptanedioate (R02735, EC 5.1.1.7). Catalysed by diaminopimelate epimerase: EGC80_02105.
9. meso-2,6-Diaminoheptanedioate => L-Lysine. meso-2,6-Diaminoheptanedioate <=> L-Lysine + CO2 (R00451, EC 4.1.1.20). Catalysed by diaminopimelate decarboxylase: lysA (EGC80_02110).

## Further reactions
* meso-2,6-Diaminoheptanedioate => UDP-N-acetylmuramoyl-L-alanyl-gamma-D-glutamyl-meso-2,6-diaminopimelate. ATP + UDP-N-acetylmuramoyl-L-alanyl-D-glutamate + meso-2,6-Diaminoheptanedioate <=> ADP + Orthophosphate + UDP-N-acetylmuramoyl-L-alanyl-gamma-D-glutamyl-meso-2,6-diaminopimelate (R02788, EC 6.3.2.13). Catalysed by UDP-N-acetylmuramoyl-L-alanyl-D-glutamate--2,6-diaminopimelate ligase: EGC80_03790.
* UDP-N-acetylmuramoyl-L-alanyl-gamma-D-glutamyl-meso-2,6-diaminopimelate => UDP-N-acetylmuramoyl-L-alanyl-D-glutamyl-6-carboxy-L-lysyl-D-alanyl-D-alanine. ATP + UDP-N-acetylmuramoyl-L-alanyl-gamma-D-glutamyl-meso-2,6-diaminopimelate + D-Alanyl-D-alanine <=> ADP + Orthophosphate + UDP-N-acetylmuramoyl-L-alanyl-D-glutamyl-6-carboxy-L-lysyl-D-alanyl-D-alanine (R04617, EC 6.3.2.10). Catalysed by UDP-N-acetylmuramoyl-tripeptide--D-alanyl-D-alanine ligase: murF (EGC80_03785).
* L-Homoserine <=> L-Aspartate 4-semialdehyde. L-Homoserine + NAD+ <=> L-Aspartate 4-semialdehyde + NADH + H+ (R01773, EC 1.1.1.3). Catalysed by bifunctional aspartokinase / homoserine dehydrogenase 1: EGC80_10405; bifunctional aspartokinase / homoserine dehydrogenase 2: EGC80_07410.
* L-Homoserine <=> L-Aspartate 4-semialdehyde. L-Homoserine + NADP+ <=> L-Aspartate 4-semialdehyde + NADPH + H+ (R01775, EC 1.1.1.3). Catalysed by bifunctional aspartokinase / homoserine dehydrogenase 1: EGC80_10405; bifunctional aspartokinase / homoserine dehydrogenase 2: EGC80_07410.

## Modules complete in this genome
* Lysine biosynthesis, succinyl-DAP pathway, aspartate => lysine (M00016)
